# Terpenoid backbone biosynthesis - Ascochyta rabiei
KEGG pathway arab00900
Organism: Ascochyta rabiei (Eukaryotes > Fungi > Ascomycetes > Dothideomycetes)
The steps and any description are KEGG's general ones. This genome's genes are matched to them by orthology.
Class: Metabolism > Metabolism of terpenoids and polyketides

[C5 isoprenoid biosynthesis, mevalonate pathway (module M00095, complete in this genome)]
1) Acetyl-CoA <=> Acetoacetyl-CoA. 2 Acetyl-CoA <=> CoA + Acetoacetyl-CoA (R00238, EC 2.3.1.9). Catalysed by acetyl-CoA C-acetyltransferase: EKO05_0002373, EKO05_0005658.
2) Acetoacetyl-CoA + Acetyl-CoA => (S)-3-Hydroxy-3-methylglutaryl-CoA. (S)-3-Hydroxy-3-methylglutaryl-CoA + CoA <=> Acetyl-CoA + H2O + Acetoacetyl-CoA (R01978, EC 2.3.3.10). Catalysed by hydroxymethylglutaryl-CoA synthase: EKO05_0004833.
3) (S)-3-Hydroxy-3-methylglutaryl-CoA => (R)-Mevalonate. (R)-Mevalonate + CoA + 2 NADP+ <=> (S)-3-Hydroxy-3-methylglutaryl-CoA + 2 NADPH + 2 H+ (R02082, EC 1.1.1.34). Catalysed by hydroxymethylglutaryl-CoA reductase (NADPH): EKO05_0002654.
4) (R)-Mevalonate => (R)-5-Phosphomevalonate. ATP + (R)-Mevalonate <=> ADP + (R)-5-Phosphomevalonate (R02245, EC 2.7.1.36). Catalysed by mevalonate kinase: EKO05_0008388.
5) (R)-5-Phosphomevalonate => (R)-5-Diphosphomevalonate. ATP + (R)-5-Phosphomevalonate <=> ADP + (R)-5-Diphosphomevalonate (R03245, EC 2.7.4.2). Catalysed by phosphomevalonate kinase: EKO05_0001713.
6) (R)-5-Diphosphomevalonate => Isopentenyl diphosphate. ATP + (R)-5-Diphosphomevalonate <=> ADP + Orthophosphate + Isopentenyl diphosphate + CO2 (R01121, EC 4.1.1.33). Catalysed by diphosphomevalonate decarboxylase: EKO05_0007220.
7) Isopentenyl diphosphate <=> Dimethylallyl diphosphate (R01123, EC 5.3.3.2). Catalysed by isopentenyl-diphosphate Delta-isomerase: EKO05_0009237.

[C10-C20 isoprenoid biosynthesis, non-plant eukaryotes (module M00367, complete in this genome)]
1) Dimethylallyl diphosphate + Isopentenyl diphosphate => Geranyl diphosphate. Dimethylallyl diphosphate + Isopentenyl diphosphate <=> Diphosphate + Geranyl diphosphate (R01658, EC 2.5.1.1). Catalysed by farnesyl diphosphate synthase: EKO05_0010130; geranylgeranyl diphosphate synthase, type III: EKO05_0005341.
2) Geranyl diphosphate + Isopentenyl diphosphate => trans,trans-Farnesyl diphosphate. Geranyl diphosphate + Isopentenyl diphosphate <=> Diphosphate + trans,trans-Farnesyl diphosphate (R02003, EC 2.5.1.10). Catalysed by farnesyl diphosphate synthase: EKO05_0010130; geranylgeranyl diphosphate synthase, type III: EKO05_0005341.
3) trans,trans-Farnesyl diphosphate + Isopentenyl diphosphate => Geranylgeranyl diphosphate. trans,trans-Farnesyl diphosphate + Isopentenyl diphosphate <=> Diphosphate + Geranylgeranyl diphosphate (R02061, EC 2.5.1.29). Catalysed by geranylgeranyl diphosphate synthase, type III: EKO05_0005341.

[Further reactions]
- trans,trans-Farnesyl diphosphate => ditrans,polycis-Polyprenyl diphosphate. trans,trans-Farnesyl diphosphate + n Isopentenyl diphosphate <=> ditrans,polycis-Polyprenyl diphosphate + n Diphosphate (R05556, EC 2.5.1.87). Catalysed by ditrans,polycis-polyprenyl diphosphate synthase: EKO05_0005802; dehydrodolichyl diphosphate syntase complex subunit NUS1: EKO05_0002283.
- trans,trans-Farnesyl diphosphate => all-trans-Hexaprenyl diphosphate. trans,trans-Farnesyl diphosphate + 3 Isopentenyl diphosphate <=> all-trans-Hexaprenyl diphosphate + 3 Diphosphate (R09245, EC 2.5.1.83). Catalysed by hexaprenyl diphosphate synthase: EKO05_0000542.
- trans,trans-Farnesyl diphosphate => S-Farnesyl protein. trans,trans-Farnesyl diphosphate + Protein-cysteine <=> S-Farnesyl protein + Diphosphate (R09844, EC 2.5.1.58). Catalysed by protein farnesyltransferase subunit beta: EKO05_0005910; protein farnesyltransferase/geranylgeranyltransferase type-1 subunit alpha: EKO05_0008218.
- S-Farnesyl protein => Protein C-terminal S-farnesyl-L-cysteine. S-Farnesyl protein + H2O <=> Protein C-terminal S-farnesyl-L-cysteine + Peptide (R09845, EC 3.4.24.84). Catalysed by STE24 endopeptidase: EKO05_0008166; intramembrane prenyl-peptidase: EKO05_0008625.
- Protein C-terminal S-farnesyl-L-cysteine => Protein C-terminal S-farnesyl-L-cysteine methyl ester. S-Adenosyl-L-methionine + Protein C-terminal S-farnesyl-L-cysteine <=> S-Adenosyl-L-homocysteine + Protein C-terminal S-farnesyl-L-cysteine methyl ester (R04496, EC 2.1.1.100). Catalysed by protein-S-isoprenylcysteine O-methyltransferase: EKO05_0011527.
- Farnesylcysteine => 2-trans,6-trans-Farnesal. Farnesylcysteine + Oxygen + H2O <=> 2-trans,6-trans-Farnesal + L-Cysteine + Hydrogen peroxide (R09562, EC 1.8.3.5, 1.8.3.6). Catalysed by prenylcysteine oxidase / farnesylcysteine lyase: EKO05_0009643.
- Geranylgeranyl diphosphate => all-trans-Hexaprenyl diphosphate. Geranylgeranyl diphosphate + 2 Isopentenyl diphosphate <=> all-trans-Hexaprenyl diphosphate + 2 Diphosphate (R09246, EC 2.5.1.82). Catalysed by hexaprenyl diphosphate synthase: EKO05_0000542.

[Modules complete in this genome]
- C10-C20 isoprenoid biosynthesis, non-plant eukaryotes (M00367)
- C5 isoprenoid biosynthesis, mevalonate pathway (M00095)
